One subsystem of Gut microbiome atlas model msp_1407, a genome-scale metabolic model of unclassified Lachnospiraceae (metagenomic species pangenome msp_1407): 3 reactions.
The model file names no subsystems; reactions are grouped by the subsystem or pathway that their identifiers have in BiGG, VMH, KEGG or MetaCyc, so a group may be only a fragment of its pathway.

- CoA + 3-Oxohexanoyl-CoA => Acetyl-CoA + Butyryl-CoA in the cytosol. Acetyl-CoA:acetyl-CoA C-acetyltransferase (EC 2.3.1.9, 2.3.1.16), no gene assigned.
- H2O + Palmitoyl-CoA => CoA + H+ + Palmitate in the cytosol. Palmitoyl-CoA hydrolase (EC 3.1.2.2, 3.1.2.22), no gene assigned.
- NADPH + H+ + 3-Oxoacyl-CoA => NADP + (R)-3-Hydroxyacyl-CoA in the cytosol. (3R)-3-Hydroxyacyl-CoA:NADP+ oxidoreductase (EC 1.1.1.36), no gene assigned.

Subsystem: Fatty acid elongation